# Lipid metabolism > sphingolipid biosynthesis > ceramide synthase (LOH)

Organism: Digitaria exilis
Source: MapMan bin assignment (PLAZA 5.0)

Genes assigned to this bin (5):
- DexiUA01G0024550
- Dexi2A01G0016310
- Dexi1A01G0026110
- Dexi2B01G0015330
- Dexi1A01G0018540

Identifier: 5.4.6
Parent bin: Lipid metabolism > sphingolipid biosynthesis
